A KEGG organism pathway
Organism: Dendroctonus ponderosae (mountain pine beetle) (Eukaryotes > Animals > Insects > Coleoptera)
Genes are placed on KEGG's reference pathway by orthology. The organism may not use every step.

[Genes]
- pyd (109545296): tight junction protein ZO-1 isoform X1 [K05701]
- shot (109540437): microtubule-actin cross-linking factor 1 isoform X1 [K10382]
- LanA (109541736): laminin subunit alpha [K06240]
- Col4a1 (109538611): collagen alpha-1(IV) chain [K06237]
- 109538613: collagen alpha-5(IV) chain [K06237]
- 109542955: kazrin isoform X1 [K28344]
- 109537373: annulin [K05619; EC 2.3.2.13]
- 109543319: hemocyte protein-glutamine gamma-glutamyltransferase [K05619; EC 2.3.2.13]
- 109545586: elongation of very long chain fatty acids protein 1 [K10247; EC 2.3.1.199]
- 109540565: elongation of very long chain fatty acids protein 4 [K10249; EC 2.3.1.199]
- 109545552: elongation of very long chain fatty acids protein [K10249; EC 2.3.1.199]
- 109537434: long-chain fatty acid transport protein 4 isoform X1 [K08745; EC 6.2.1.-]
- 109540171: long-chain fatty acid transport protein 4 [K08745; EC 6.2.1.-]
- 109544149: long-chain fatty acid transport protein 4 [K08745; EC 6.2.1.-]
- Spt-I (109537120): serine palmitoyltransferase 1 [K00654; EC 2.3.1.50]
- lace (109544191): serine palmitoyltransferase 2 [K00654; EC 2.3.1.50]
- 109537023: 3-ketodihydrosphingosine reductase [K04708; EC 1.1.1.102]
- 109540879: ceramide glucosyltransferase isoform X1 [K00720; EC 2.4.1.80]
- 109532879: lysosomal acid glucosylceramidase [K01201; EC 3.2.1.45]
- 109542721: lysosomal acid glucosylceramidase [K01201; EC 3.2.1.45]
- 109535076: non-lysosomal glucosylceramidase [K17108; EC 3.2.1.45]
- mts (109536915): serine/threonine-protein phosphatase 2A catalytic subunit beta isoform [K04382; EC 3.1.3.16]
- Pp2A-29B (109539611): serine/threonine-protein phosphatase 2A 65 kDa regulatory subunit
- 109542041: serine/threonine-protein phosphatase PP2A 65 kDa regulatory subunit [K03456]
- 109545416: serine/threonine-protein phosphatase 2A 55 kDa regulatory subunit
- 125504029: serine/threonine-protein phosphatase 2A 55 kDa regulatory subunit
- 109537413: serine/threonine-protein phosphatase 2A regulatory subunit B'' subunit alpha isoform X1 [K11583]
- 109540408: serine/threonine-protein phosphatase 2A regulatory subunit B'' subunit gamma [K11583]
- wdb (109536840): serine/threonine-protein phosphatase 2A 56 kDa regulatory subunit epsilon isoform isoform X1 [K11584]
- 109536964: serine/threonine-protein phosphatase 2A 56 kDa regulatory subunit delta isoform isoform X2 [K11584]
- 109541004: furin-like protease 1 isoform X4 [K01349; EC 3.4.21.75]
- 109542947: bleomycin hydrolase isoform X1 [K01372; EC 3.4.22.40]

Name of this pathway: Cornified envelope formation - Dendroctonus ponderosae (mountain pine beetle)
KEGG pathway dpa04382
Class: Organismal Systems > Development and regeneration
